Organism: Vibrio aquaticus. Proteins placed by automatic annotation (unreviewed entries).

Member: D-alanine--D-alanine ligase (EC 6.3.2.4). Genes: ddl (EJ063_00720, A0A432D0B1)
  2 D-alanine + ATP = D-alanyl-D-alanine + ADP + phosphate + H(+) [RHEA:11224]
Member: UDP-N-acetylmuramate dehydrogenase (EC 1.3.1.98). Genes: murB (EJ063_15300, A0A432CTM3)
  UDP-N-acetyl-alpha-D-muramate + NADP(+) = UDP-N-acetyl-3-O-(1-carboxyvinyl)-alpha-D-glucosamine + NADPH + H(+) [RHEA:12248]
Member: glutamate racemase (EC 5.1.1.3). Genes: murI (EJ063_19070, A0A3S0QB62)
  L-glutamate = D-glutamate [RHEA:12813]
Member: UDP-N-acetylmuramoyl-L-alanine--D-glutamate ligase (EC 6.3.2.9). Genes: murD (EJ063_09645, A0A3S0N5L3)
  UDP-N-acetyl-alpha-D-muramoyl-L-alanine + D-glutamate + ATP = UDP-N-acetyl-alpha-D-muramoyl-L-alanyl-D-glutamate + ADP + phosphate + H(+) [RHEA:16429]
Member: UDP-N-acetylglucosamine 1-carboxyvinyltransferase (EC 2.5.1.7). Genes: murA (EJ063_13625, A0A432CTY2)
  phosphoenolpyruvate + UDP-N-acetyl-alpha-D-glucosamine = UDP-N-acetyl-3-O-(1-carboxyvinyl)-alpha-D-glucosamine + phosphate [RHEA:18681]
Member: UDP-N-acetylmuramate--L-alanine ligase (EC 6.3.2.8). Genes: murC (EJ063_09660, A0A3S0P6G6)
  UDP-N-acetyl-alpha-D-muramate + L-alanine + ATP = UDP-N-acetyl-alpha-D-muramoyl-L-alanine + ADP + phosphate + H(+) [RHEA:23372]
Member: UDP-N-acetylmuramoyl-L-alanyl-D-glutamate--2,6-diaminopimelate ligase (EC 6.3.2.13). Genes: murE (EJ063_09630, A0A3S0PNN2)
  UDP-N-acetyl-alpha-D-muramoyl-L-alanyl-D-glutamate + meso-2,6-diaminopimelate + ATP = UDP-N-acetyl-alpha-D-muramoyl-L-alanyl-gamma-D-glutamyl-meso-2,6-diaminopimelate + ADP + phosphate + H(+) [RHEA:23676]
Member: peptidoglycan glycosyltransferase (EC 2.4.99.28). Genes: ftsW (EJ063_09650, A0A3S0MJ30), mrcB (EJ063_14265, A0A3S0P5F2), EJ063_18590 (A0A432CS86), rodA (EJ063_12810, A0A432CUP8)
  [GlcNAc-(1->4)-Mur2Ac(oyl-L-Ala-gamma-D-Glu-L-Lys-D-Ala-D-Ala)](n)-di-trans,octa-cis-undecaprenyl diphosphate + beta-D-GlcNAc-(1->4)-Mur2Ac(oyl-L-Ala-gamma-D-Glu-L-Lys-D-Ala-D-Ala)-di-trans,octa-cis-undecaprenyl diphosphate = [GlcNAc-(1->4)-Mur2Ac(oyl-L-Ala-gamma-D-Glu-L-Lys-D-Ala-D-Ala)](n+1)-di-trans,octa-cis-undecaprenyl diphosphate + di-trans,octa-cis-undecaprenyl diphosphate + H(+) [RHEA:23708]
Member: UDP-N-acetylmuramoyl-tripeptide--D-alanyl-D-alanine ligase (EC 6.3.2.10). Genes: murF (EJ063_09635, A0A432CYZ5)
  D-alanyl-D-alanine + UDP-N-acetyl-alpha-D-muramoyl-L-alanyl-gamma-D-glutamyl-meso-2,6-diaminopimelate + ATP = UDP-N-acetyl-alpha-D-muramoyl-L-alanyl-gamma-D-glutamyl-meso-2,6-diaminopimeloyl-D-alanyl-D-alanine + ADP + phosphate + H(+) [RHEA:28374]
Member: phospho-N-acetylmuramoyl-pentapeptide-transferase (EC 2.7.8.13). Genes: mraY (EJ063_09640, A0A3S0V332)
  UDP-N-acetyl-alpha-D-muramoyl-L-alanyl-gamma-D-glutamyl-meso-2,6-diaminopimeloyl-D-alanyl-D-alanine + di-trans,octa-cis-undecaprenyl phosphate = di-trans,octa-cis-undecaprenyl diphospho-N-acetyl-alpha-D-muramoyl-L-alanyl-D-glutamyl-meso-2,6-diaminopimeloyl-D-alanyl-D-alanine + UMP [RHEA:28386]
Member: undecaprenyldiphospho-muramoylpentapeptide beta-N-acetylglucosaminyltransferase (EC 2.4.1.227). Genes: murG (EJ063_09655, A0A3S0QDK3)
  di-trans,octa-cis-undecaprenyl diphospho-N-acetyl-alpha-D-muramoyl-L-alanyl-D-glutamyl-meso-2,6-diaminopimeloyl-D-alanyl-D-alanine + UDP-N-acetyl-alpha-D-glucosamine = di-trans,octa-cis-undecaprenyl diphospho-[N-acetyl-alpha-D-glucosaminyl-(1->4)]-N-acetyl-alpha-D-muramoyl-L-alanyl-D-glutamyl-meso-2,6-diaminopimeloyl-D-alanyl-D-alanine + UDP + H(+) [RHEA:31227]
Other members. Genes: EJ063_05185 (A0A3S0MRA2), murJ (EJ063_14570, A0A3S0PML3), EJ063_02295 (A0A3S0Q4A9), ftsI (EJ063_09625, A0A432CW04), EJ063_12820 (A0A432CWY9), mrdA (EJ063_12805, A0A432CXV7), EJ063_07830 (A0A432CXW4), EJ063_05515 (A0A432D2Z9)

Pathway: peptidoglycan biosynthesis (cell wall biogenesis) in Vibrio aquaticus.
